GRB2 events in ERBB2 signaling

Organism: Rattus norvegicus
Source: Reactome R-RNO-1963640

Inferred computationally, by protein orthology, from the curated human pathway; names of forms and residue numbers follow that pathway's proteins.

Parent pathway: Signaling by ERBB2

Steps in order:

1. GRB2:SOS1 complex binds phosphorylated ERBB4:ERBB2 heterodimers
Reaction: Phosphorylated ERBB2:ERBB4 heterodimers [plasma membrane] + GRB2-1:SOS1 [cytosol] => NRGs/EGFLs:p-ERBB4:p-ERBB2:GRB2:SOS1 [plasma membrane]
Where:
  Phosphorylated ERBB2:ERBB4 heterodimers = any of Phosphorylated ERBB2:ERBB4cyt1 heterodimers, Phosphorylated ERBB2:ERBB4cyt2 heterodimers
  Phosphorylated ERBB2:ERBB4cyt1 heterodimers = any of NRGs/EGFLs:p-ERBB4cyt1:p-6Y-ERBB2, NRGs/EGFLs:p-ERBB4cyt1:p-7Y-ERBB2
  NRGs/EGFLs:p-ERBB4cyt1:p-6Y-ERBB2 = complex of NRGs/EGF-like ligands:p-ERBB4cyt1, p-6Y-ERBB2 (Erbb2)
  NRGs/EGF-like ligands:p-ERBB4cyt1 = complex of NRGs/EGF-like ligands, p-ERBB4cyt1
  NRGs/EGF-like ligands = any of EGF-like growth factors, NRG1/2/3/4
  EGF-like growth factors = any of BTC(32-111), EREG(63-108), HBEGF(63-148)
  NRG1/2/3/4 = any of NRG1, NRG2, NRG3
  p-ERBB4cyt1 = any of p-Y1056,Y1188,Y1242-ERBB4 JM-A CYT-1 isoform (Erbb4), p-Y1046,Y1178,Y1232-ERBB4 JM-B CYT-1 isoform (Erbb4)
  p-Y1056,Y1188,Y1242-ERBB4 JM-A CYT-1 isoform (Erbb4): with O4'-phospho-L-tyrosine at 1056, O4'-phospho-L-tyrosine at 1188, O4'-phospho-L-tyrosine at 1242
  p-Y1046,Y1178,Y1232-ERBB4 JM-B CYT-1 isoform (Erbb4): with O4'-phospho-L-tyrosine at 1046, O4'-phospho-L-tyrosine at 1178, O4'-phospho-L-tyrosine at 1232
  p-6Y-ERBB2 (Erbb2): with O4'-phospho-L-tyrosine at 1023, O4'-phospho-L-tyrosine at 1139, O4'-phospho-L-tyrosine at 1196, O4'-phospho-L-tyrosine at 1221, O4'-phospho-L-tyrosine at 1222, O4'-phospho-L-tyrosine at 1248
  NRGs/EGFLs:p-ERBB4cyt1:p-7Y-ERBB2 = complex of NRGs/EGF-like ligands:p-ERBB4cyt1, p-7Y-ERBB2 (Erbb2)
  p-7Y-ERBB2 (Erbb2): with O4'-phospho-L-tyrosine at 1023, O4'-phospho-L-tyrosine at 1139, O4'-phospho-L-tyrosine at 1196, O4'-phospho-L-tyrosine at 1221, O4'-phospho-L-tyrosine at 1222, O4'-phospho-L-tyrosine at 1248, O4'-phospho-L-tyrosine at 877
  Phosphorylated ERBB2:ERBB4cyt2 heterodimers = any of NRGs/EGFLs:p-ERBB4cyt2:p-6Y-ERBB2, NRGs/EGFLs:p-ERBB4cyt2:p-7Y-ERBB2
  NRGs/EGFLs:p-ERBB4cyt2:p-6Y-ERBB2 = complex of NRGs/EGF-like ligands:p-ERBB4cyt2, p-6Y-ERBB2 (Erbb2)
  NRGs/EGF-like ligands:p-ERBB4cyt2 = complex of NRGs/EGF-like ligands, p-Y1172,Y1226-ERBB4 JM-A CYT-2 isoform (Erbb4)
  p-Y1172,Y1226-ERBB4 JM-A CYT-2 isoform (Erbb4): with O4'-phospho-L-tyrosine at 1172, O4'-phospho-L-tyrosine at 1226
  NRGs/EGFLs:p-ERBB4cyt2:p-7Y-ERBB2 = complex of NRGs/EGF-like ligands:p-ERBB4cyt2, p-7Y-ERBB2 (Erbb2)
  GRB2-1:SOS1 = complex of GRB2-1, SOS1
  NRGs/EGFLs:p-ERBB4:p-ERBB2:GRB2:SOS1 = complex of Phosphorylated ERBB2:ERBB4 heterodimers, GRB2-1:SOS1
References, PMID: 8622888
Follows, from another pathway: Trans-autophosphorylation of p-Y877-ERBB2 heterodimers (in Signaling by ERBB2); Trans-autophosphorylation of ERBB2 heterodimers (in Signaling by ERBB2)
Leads to: step 2
Leads on, in another pathway, to: RAS GEFs promote RAS nucleotide exchange (in RAF/MAP kinase cascade)

2. RAS guanyl nucleotide exchange mediated by SOS1 bound to GRB2 in complex with phosphorylated ERBB4:ERBB2 heterodimers
Reaction: GTP [cytosol] + p21 RAS:GDP [plasma membrane] => GDP [cytosol] + p21 RAS:GTP [plasma membrane]
Enzyme or catalyst: NRGs/EGFLs:p-ERBB4:p-ERBB2:GRB2:SOS1 [plasma membrane], guanyl-nucleotide exchange factor activity
Where:
  p21 RAS:GDP = complex of GDP, mature p21 RAS
  mature p21 RAS = any of S-Farn-Me-PalmS KRAS4A (Kras), S-Farn-Me PalmS NRAS (Nras), S-Farn-Me-2xPalmS HRAS (Hras), S-Farn-Me KRAS4B (Kras)
  S-Farn-Me-PalmS KRAS4A (Kras): with S-farnesyl-L-cysteine methyl ester at 186, S-palmitoyl-L-cysteine at 180
  S-Farn-Me PalmS NRAS (Nras): with S-farnesyl-L-cysteine methyl ester at 186, S-palmitoyl-L-cysteine at 181
  S-Farn-Me-2xPalmS HRAS (Hras): with S-farnesyl-L-cysteine methyl ester at 186, S-palmitoyl-L-cysteine at 181, S-palmitoyl-L-cysteine at 184
  S-Farn-Me KRAS4B (Kras): with S-farnesyl-L-cysteine methyl ester at 185
  p21 RAS:GTP = complex of GTP, mature p21 RAS
References, PMID: 8622888

Genes (13): Btc, Erbb2, Erbb4, Ereg, Grb2, Hbegf, Hras, Kras, Nras, Nrg1, Nrg2, Nrg3, Sos1